Malonyl-CoA biosynthesis in Wenzhouxiangella marina

Class: Lipid metabolism. Proteins placed by automatic annotation (unreviewed entries).

Sub-pathway: malonyl-CoA from acetyl-CoA
Step 1 of 1: biotin carboxylase (EC 6.3.4.14). Genes: WM2015_361 (A0A0K0XSR3)
  N(6)-biotinyl-L-lysyl-[protein] + hydrogencarbonate + ATP = N(6)-carboxybiotinyl-L-lysyl-[protein] + ADP + phosphate + H(+) [RHEA:13501]
Step 1 of 1: acetyl-CoA carboxytransferase (EC 2.1.3.15). Genes: accA (WM2015_1711, A0A0K0XWT6), accD (WM2015_2043, A0A0K0XXK0)
  N(6)-carboxybiotinyl-L-lysyl-[protein] + acetyl-CoA = N(6)-biotinyl-L-lysyl-[protein] + malonyl-CoA [RHEA:54728]
